Photobacterium_phosphoreum_A38_bc82_testmultiplegenomes (TheMEMOLab/SalmonMicrobialGenomeAtlas_SMGA): Fatty Acid Degradation
Organism: Photobacterium phosphoreum
12 reactions and 9 genes.
The model file names no subsystems; reactions are grouped by the subsystem or pathway that their identifiers have in BiGG, VMH, KEGG or MetaCyc, so a group may be only a fragment of its pathway.

1. Acetyl CoA acetyl CoA C acetyltransferase, EC 2.3.1.9
   2 Acetyl-CoA -> CoA + Acetoacetyl-CoA  (cytosol)
   Genes: Photobacterium_phosphoreum_A38_bc82__testmultiplegenomes.RAST.CDS.3723 or (Photobacterium_phosphoreum_A38_bc82__testmultiplegenomes.RAST.CDS.3723 or Photobacterium_phosphoreum_A38_bc82__testmultiplegenomes.RAST.CDS.2450 or Photobacterium_phosphoreum_A38_bc82__testmultiplegenomes.RAST.CDS.1503)

2. S 3 Hydroxybutanoyl CoA NAD plus oxidoreductase, EC 1.1.1.211, 1.1.1.35
   NAD+ + (S)-3-Hydroxybutanoyl-CoA <-> H+ + NADH + Acetoacetyl-CoA  (cytosol)
   Genes: (Photobacterium_phosphoreum_A38_bc82__testmultiplegenomes.RAST.CDS.1500 or Photobacterium_phosphoreum_A38_bc82__testmultiplegenomes.RAST.CDS.1502 or Photobacterium_phosphoreum_A38_bc82__testmultiplegenomes.RAST.CDS.2451 or Photobacterium_phosphoreum_A38_bc82__testmultiplegenomes.RAST.CDS.1501) or (Photobacterium_phosphoreum_A38_bc82__testmultiplegenomes.RAST.CDS.1500 or Photobacterium_phosphoreum_A38_bc82__testmultiplegenomes.RAST.CDS.1501 or Photobacterium_phosphoreum_A38_bc82__testmultiplegenomes.RAST.CDS.1502 or Photobacterium_phosphoreum_A38_bc82__testmultiplegenomes.RAST.CDS.2451)

3. Palmitoyl CoA oxygen 2 oxidoreductase, EC 1.3.3.6, 1.3.8.9, 1.3.99.-
   H+ + FAD + Palmitoyl-CoA (n-C16:0CoA) <-> FADH2 + Trans-Hexadec-2-enoyl-CoA  (cytosol)
   Genes: Photobacterium_phosphoreum_A38_bc82__testmultiplegenomes.RAST.CDS.1185 or Photobacterium_phosphoreum_A38_bc82__testmultiplegenomes.RAST.CDS.3152

4. Glutaryl CoA acceptor 2 3 oxidoreductase decarboxylating, EC 1.3.99.7
   H+ + FAD + Glutaryl-CoA mitochondria -> CO2 + FADH2 + Crotonoyl-CoA  (cytosol)
   Genes: Photobacterium_phosphoreum_A38_bc82__testmultiplegenomes.RAST.CDS.1185

5. Butanoyl CoA oxygen 2 oxidoreductase, EC 1.3.3.6, 1.3.8.1, 1.3.99.-
   FADH2 + Crotonoyl-CoA -> H+ + FAD + Butanoyl-CoA  (cytosol)
   Genes: Photobacterium_phosphoreum_A38_bc82__testmultiplegenomes.RAST.CDS.1185

6. S 3 Hydroxybutanoyl CoA hydro lyase, EC 4.2.1.-, 4.2.1.17, 4.2.1.55
   (S)-3-Hydroxybutanoyl-CoA -> H2O + Crotonoyl-CoA  (cytosol)
   Genes: Photobacterium_phosphoreum_A38_bc82__testmultiplegenomes.RAST.CDS.1500 or Photobacterium_phosphoreum_A38_bc82__testmultiplegenomes.RAST.CDS.1501 or Photobacterium_phosphoreum_A38_bc82__testmultiplegenomes.RAST.CDS.2451 or Photobacterium_phosphoreum_A38_bc82__testmultiplegenomes.RAST.CDS.1502

7. S 3 Hydroxybutanoyl CoA 3 epimerase, EC 5.1.2.3
   (S)-3-Hydroxybutanoyl-CoA <-> 3hbcoa_R  (cytosol)
   Genes: Photobacterium_phosphoreum_A38_bc82__testmultiplegenomes.RAST.CDS.1500 or Photobacterium_phosphoreum_A38_bc82__testmultiplegenomes.RAST.CDS.1501 or Photobacterium_phosphoreum_A38_bc82__testmultiplegenomes.RAST.CDS.2451 or Photobacterium_phosphoreum_A38_bc82__testmultiplegenomes.RAST.CDS.1502

8. Octanoyl CoA oxygen 2 oxidoreductase, EC 1.3.3.6, 1.3.99.-, 1.3.99.13
   H+ + FAD + Octanoyl-CoA (n-C8:0CoA) <-> FADH2 + Trans-Oct-2-enoyl-CoA  (cytosol)
   Genes: Photobacterium_phosphoreum_A38_bc82__testmultiplegenomes.RAST.CDS.1185 or Photobacterium_phosphoreum_A38_bc82__testmultiplegenomes.RAST.CDS.3152

9. Lauroyl CoA acceptor 2 3 oxidoreductase, EC 1.3.3.6, 1.3.99.-, 1.3.99.13
   H+ + FAD + Dodecanoyl-CoA (n-C12:0CoA) <-> FADH2 + Trans-Dodec-2-enoyl-CoA  (cytosol)
   Genes: Photobacterium_phosphoreum_A38_bc82__testmultiplegenomes.RAST.CDS.1185

10. Tetradecanoyl CoA acceptor 2 3 oxidoreductase, EC 1.3.3.6, 1.3.99.-, 1.3.99.13
   H+ + FAD + Tetradecanoyl-CoA (n-C14:0CoA) <-> FADH2 + Trans-Tetradec-2-enoyl-CoA  (cytosol)
   Genes: Photobacterium_phosphoreum_A38_bc82__testmultiplegenomes.RAST.CDS.1185 or Photobacterium_phosphoreum_A38_bc82__testmultiplegenomes.RAST.CDS.3152

11. Hexanoyl CoA acceptor 2 3 oxidoreductase, EC 1.3.3.6, 1.3.8.1, 1.3.99.-
   H+ + FAD + Hexanoyl-CoA (n-C6:0CoA) <-> FADH2 + Trans-Hex-2-enoyl-CoA  (cytosol)
   Genes: Photobacterium_phosphoreum_A38_bc82__testmultiplegenomes.RAST.CDS.1185 or Photobacterium_phosphoreum_A38_bc82__testmultiplegenomes.RAST.CDS.3152

12. Decanoyl CoA acceptor 2 3 oxidoreductase, EC 1.3.3.6, 1.3.99.-, 1.3.99.13
   H+ + FAD + Decanoyl-CoA (n-C10:0CoA) <-> FADH2 + Trans-Dec-2-enoyl-CoA  (cytosol)
   Genes: Photobacterium_phosphoreum_A38_bc82__testmultiplegenomes.RAST.CDS.1185 or Photobacterium_phosphoreum_A38_bc82__testmultiplegenomes.RAST.CDS.3152